Receptor: GIPR
Organism: Ovis aries

Ligands in cell-cell communication lists:
- GIP: listed by ConnectomeDB2025; inferred from the human pair; PMID 12627975, 17715056, 7589426, 8795084